Glycine, serine and threonine metabolism - Puccinia triticina (wheat leaf rust)
KEGG pathway ptrc00260
Organism: Puccinia triticina (wheat leaf rust) (Eukaryotes > Fungi > Basidiomycetes > Pucciniomycetes)
The steps and any description are KEGG's general ones. This genome's genes are matched to them by orthology.
Class: Metabolism > Amino acid metabolism

## Threonine biosynthesis, aspartate => homoserine => threonine (module M00018, complete in this genome)
(1) L-Aspartate => 4-Phospho-L-aspartate. ATP + L-Aspartate <=> ADP + 4-Phospho-L-aspartate (R00480, EC 2.7.2.4). Catalysed by aspartate kinase: PtA15_14A154, PtA15_14A6.
(2) 4-Phospho-L-aspartate => L-Aspartate 4-semialdehyde. L-Aspartate 4-semialdehyde + Orthophosphate + NADP+ <=> 4-Phospho-L-aspartate + NADPH + H+ (R02291, EC 1.2.1.11). Catalysed by aspartate-semialdehyde dehydrogenase: PtA15_5A743.
(3) L-Aspartate 4-semialdehyde <=> L-Homoserine. L-Homoserine + NAD+ <=> L-Aspartate 4-semialdehyde + NADH + H+ (R01773, EC 1.1.1.3). Catalysed by homoserine dehydrogenase: PtA15_8A250. Alternatively: L-Homoserine + NADP+ <=> L-Aspartate 4-semialdehyde + NADPH + H+ (R01775, EC 1.1.1.3). Catalysed by homoserine dehydrogenase: PtA15_8A250.
(4) L-Homoserine => O-Phospho-L-homoserine. ATP + L-Homoserine <=> ADP + O-Phospho-L-homoserine (R01771, EC 2.7.1.39). Catalysed by homoserine kinase: PtA15_4A570.
(5) O-Phospho-L-homoserine => L-Threonine. O-Phospho-L-homoserine + H2O <=> L-Threonine + Orthophosphate (R01466, EC 4.2.3.1). Catalysed by threonine synthase: PtA15_10A105.

## Glycine cleavage system (module M00621, complete in this genome)
(1) Glycine + Lipoylprotein <=> [Protein]-S8-aminomethyldihydrolipoyllysine + CO2 (R03425, EC 1.4.4.2). Catalysed by glycine cleavage system P protein (glycine dehydrogenase): PtA15_10A65.
(2) [Protein]-S8-aminomethyldihydrolipoyllysine + Tetrahydrofolate <=> Dihydrolipoylprotein + 5,10-Methylenetetrahydrofolate + Ammonia (R04125, EC 2.1.2.10). Catalysed by glycine cleavage system T protein (aminomethyltransferase): PtA15_1A44.
(3) Dihydrolipoylprotein => Lipoylprotein. Dihydrolipoylprotein + NAD+ <=> Lipoylprotein + NADH + H+ (R03815, EC 1.8.1.4). Catalysed by dihydrolipoyl dehydrogenase: PtA15_14A428.
(4) From the substrate of step 2: Glycine + Tetrahydrofolate => Ammonia + 5,10-Methylenetetrahydrofolate. Glycine + Tetrahydrofolate + NAD+ <=> 5,10-Methylenetetrahydrofolate + Ammonia + CO2 + NADH + H+ (R01221, EC 1.4.1.27). Catalysed by glycine cleavage system P protein (glycine dehydrogenase): PtA15_10A65; dihydrolipoyl dehydrogenase: PtA15_14A428; glycine cleavage system T protein (aminomethyltransferase): PtA15_1A44; glycine cleavage system H protein: PtA15_7A457.

## Cysteine biosynthesis, homocysteine + serine => cysteine (module M00338, complete in this genome)
(1) L-Serine + L-Homocysteine => L-Cystathionine. L-Serine + L-Homocysteine <=> L-Cystathionine + H2O (R01290, EC 4.2.1.22). Catalysed by cystathionine beta-synthase: PtA15_1A487.
(2) L-Cystathionine <=> L-Cysteine. L-Cystathionine + H2O <=> L-Cysteine + Ammonia + 2-Oxobutanoate (R01001, EC 4.4.1.1). Catalysed by cystathionine gamma-lyase: PtA15_16A94.

## Betaine degradation, bacteria, betaine => pyruvate (module M00975, partly present)
(1) Betaine => N,N-Dimethylglycine. Reaction R13016. No gene is listed for this step.
(2) N,N-Dimethylglycine => Sarcosine. Reaction R01564 or R01565 or R13028. No gene is listed for this step.
(3) Sarcosine => Glycine. Sarcosine + H2O + Oxygen <=> Glycine + Formaldehyde + Hydrogen peroxide (R00610, EC 1.5.3.1). Catalysed by sarcosine oxidase / L-pipecolate oxidase: PtA15_12A491.
(4) Glycine <=> L-Serine. 5,10-Methylenetetrahydrofolate + Glycine + H2O <=> Tetrahydrofolate + L-Serine (R00945, EC 2.1.2.1). Catalysed by glycine hydroxymethyltransferase: PtA15_13A166, PtA15_3A581.
(5) L-Serine => Pyruvate. L-Serine <=> Pyruvate + Ammonia (R00220, EC 4.3.1.19). Catalysed by threonine dehydratase: PtA15_7A13.

## Serine biosynthesis, glycerate-3P => serine (module M00020, partly present)
(1) 3-Phospho-D-glycerate <=> 3-Phosphonooxypyruvate. 3-Phospho-D-glycerate + NAD+ <=> 3-Phosphonooxypyruvate + NADH + H+ (R01513, EC 1.1.1.95). Catalysed by D-3-phosphoglycerate dehydrogenase / 2-oxoglutarate reductase: PtA15_3A687.
(2) 3-Phosphonooxypyruvate <=> O-Phospho-L-serine. O-Phospho-L-serine + 2-Oxoglutarate <=> 3-Phosphonooxypyruvate + L-Glutamate (R04173, EC 2.6.1.52). Catalysed by phosphoserine aminotransferase: PtA15_17A358.
(3) O-Phospho-L-serine => L-Serine. Reaction R00582. No gene is listed for this step.

## Further reactions
* Betaine aldehyde => Betaine. Betaine aldehyde + NAD+ + H2O <=> Betaine + NADH + 2 H+ (R02565, EC 1.2.1.8). Catalysed by aldehyde dehydrogenase family 7 member A1: PtA15_1A415.
* Betaine aldehyde => Betaine. Betaine aldehyde + NADP+ + H2O <=> Betaine + NADPH + 2 H+ (R02566, EC 1.2.1.8). Catalysed by aldehyde dehydrogenase family 7 member A1: PtA15_1A415.
* L-Threonine <=> Glycine. L-Threonine <=> Glycine + Acetaldehyde (R00751, EC 4.1.2.48). Catalysed by threonine aldolase: PtA15_4A359.
* Glycine => Glyoxylate. Glycine + H2O + Oxygen <=> Glyoxylate + Ammonia + Hydrogen peroxide (R00366, EC 1.4.3.3). Catalysed by D-amino-acid oxidase: PtA15_10A568.
* Aminoacetone => Methylglyoxal. Aminoacetone + H2O + Oxygen <=> Methylglyoxal + Ammonia + Hydrogen peroxide (R02529, EC 1.4.3.21). Catalysed by primary-amine oxidase: PtA15_16A268.
* Glycine <=> Glyoxylate. Glycine + 2-Oxoglutarate <=> Glyoxylate + L-Glutamate (R00372, EC 2.6.1.44). Catalysed by alanine-glyoxylate transaminase / serine-glyoxylate transaminase / serine-pyruvate transaminase: PtA15_10A381.
* Glycine => 5-Aminolevulinate. Succinyl-CoA + Glycine <=> 5-Aminolevulinate + CoA + CO2 (R00830, EC 2.3.1.37). Catalysed by 5-aminolevulinate synthase: PtA15_4A543.
* Glycine <=> L-Allothreonine. L-Allothreonine <=> Glycine + Acetaldehyde (R06171, EC 4.1.2.48). Catalysed by threonine aldolase: PtA15_4A359.
* L-Allothreonine => L-2-Amino-3-oxobutanoic acid. L-Allothreonine + NADP+ <=> L-2-Amino-3-oxobutanoic acid + NADPH + H+ (R10851, EC 1.1.1.381). Catalysed by 3-hydroxy acid dehydrogenase / malonic semialdehyde reductase: PtA15_10A146.
* L-Threonine => 2-Oxobutanoate. L-Threonine <=> 2-Oxobutanoate + Ammonia (R00996, EC 4.3.1.19). Catalysed by threonine dehydratase: PtA15_7A13.
* L-Serine <=> Hydroxypyruvate. L-Serine + Pyruvate <=> Hydroxypyruvate + L-Alanine (R00585, EC 2.6.1.51). Catalysed by alanine-glyoxylate transaminase / serine-glyoxylate transaminase / serine-pyruvate transaminase: PtA15_10A381.
* L-Serine <=> Glycine. L-Serine + Glyoxylate <=> Hydroxypyruvate + Glycine (R00588, EC 2.6.1.45). Catalysed by alanine-glyoxylate transaminase / serine-glyoxylate transaminase / serine-pyruvate transaminase: PtA15_10A381.
* L-Serine => L-Cysteine. L-Serine + Hydrogen sulfide <=> L-Cysteine + H2O (R00891, EC 4.2.1.22). Catalysed by cystathionine beta-synthase: PtA15_1A487.
* L-Serine => Phosphatidylserine. CDP-diacylglycerol + L-Serine <=> CMP + Phosphatidylserine (R01800, EC 2.7.8.8). Catalysed by CDP-diacylglycerol---serine O-phosphatidyltransferase: PtA15_6A465.
* L-Serine => L-Tryptophan. L-Serine + Indoleglycerol phosphate <=> L-Tryptophan + D-Glyceraldehyde 3-phosphate + H2O (R02722, EC 4.2.1.20). Catalysed by tryptophan synthase: PtA15_14A186, PtA15_6A807.
* D-Glycerate => 3-Phospho-D-glycerate. ATP + D-Glycerate <=> ADP + 3-Phospho-D-glycerate (R01514, EC 2.7.1.31). Catalysed by D-glycerate 3-kinase: PtA15_18A177.
* 2-Phospho-D-glycerate <=> 3-Phospho-D-glycerate (R01518, EC 5.4.2.11). Catalysed by 2,3-bisphosphoglycerate-dependent phosphoglycerate mutase: PtA15_15A375; 2,3-bisphosphoglycerate-dependent phosphoglycerate mutase: PtA15_8A10.

## Modules complete in this genome
* Cysteine biosynthesis, homocysteine + serine => cysteine (M00338)
* Threonine biosynthesis, aspartate => homoserine => threonine (M00018)
* Glycine cleavage system (M00621)
